One subsystem of EMBL GEMs Salinimonas chungwhensis DSM 16280, a genome-scale metabolic model of Salinimonas chungwhensis DSM 16280: 12 reactions and 6 genes.
The model file names no subsystems; reactions are grouped by the subsystem or pathway that their identifiers have in BiGG, VMH, KEGG or MetaCyc, so a group may be only a fragment of its pathway.

- H2O + Two linked disacharide pentapeptide and tripeptide murein units (uncrosslinked, middle of chain) => D-Alanine + Two linked disacharide tetrapeptide and tripeptide murein units (uncrosslinked, middle of chain) in the periplasm. Murein D,D-carboxypeptidase (murein5p3p) (periplasm) (EC 3.4.16.4), encoded by WP_051084989.1.
- H2O + Two linked disacharide tetrapeptide and tripeptide murein units (uncrosslinked, middle of chain) => D-Alanine + Two linked disacharide tripeptide murein units (uncrosslinked, middle of chain) in the periplasm. Murein L,D-carboxypeptidase (murein4p3p) (periplasm) (EC 3.4.17.13), no gene assigned.
- 2 Undecaprenyl-diphospho-N-acetylmuramoyl-(N-acetylglucosamine)-L-ala-D-glu-meso-2,6-diaminopimeloyl-D-ala-D-ala [cytosol] => 2 H+ [cytosol] + 2 Undecaprenyl diphosphate [cytosol] + Two linked disacharide pentapeptide murein units (uncrosslinked, middle of chain) [periplasm]. Murein polymerizing transglycosylase, encoded by WP_018982473.1 or WP_018982517.1 or (WP_018982473.1 and WP_026294591.1) or (WP_018982517.1 and WP_026294591.1).
- Two linked disacharide pentapeptide murein units (uncrosslinked, middle of chain) => D-Alanine + Two disacharide linked murein units, pentapeptide crosslinked tetrapeptide (A2pm->D-ala) (middle of chain) in the periplasm. Murein crosslinking transpeptidase 1A:(A2pm->D-ala) (periplasm), encoded by WP_018981602.1 or WP_018982473.1 or WP_018982517.1 or WP_018983242.1.
- H2O + Two disacharide linked murein units, pentapeptide crosslinked tetrapeptide (A2pm->D-ala) (middle of chain) => D-Alanine + Two disacharide linked murein units, tetrapeptide corsslinked tetrapeptide (A2pm->D-ala) (middle of chain) in the periplasm. Murein D,D-carboxypeptidase (murein5px4p) (periplasm) (EC 3.4.16.4), encoded by WP_051084989.1.
- Two linked disacharide pentapeptide murein units (uncrosslinked, middle of chain) => D-Alanyl-D-alanine + Two disacharide linked murein units, pentapeptide corsslinked tripeptide (A2pm->A2pm) (middle of chain) in the periplasm. Murein crosslinking transpeptidase 1B:(A2pm->A2pm) (periplasm), encoded by WP_018982473.1 or WP_018982517.1.
- H2O + Two linked disacharide pentapeptide murein units (uncrosslinked, middle of chain) => D-Alanine + Two linked disacharide pentapeptide and tetrapeptide murein units (uncrosslinked, middle of chain) in the periplasm. Murein D,D-carboxypeptidase (murein5p5p) (periplasm) (EC 3.4.16.4), encoded by WP_051084989.1.
- H2O + Two linked disacharide pentapeptide and tetrapeptide murein units (uncrosslinked, middle of chain) => D-Alanine + Two linked disacharide tetrapeptide murein units (uncrosslinked, middle of chain) in the periplasm. Murein D,D-carboxypeptidase (murein5p4p) (periplasm) (EC 3.4.16.4), encoded by WP_051084989.1.
- H2O + Two linked disacharide tetrapeptide murein units (uncrosslinked, middle of chain) => D-Alanine + Two linked disacharide tetrapeptide and tripeptide murein units (uncrosslinked, middle of chain) in the periplasm. Murein L,D-carboxypeptidase (murein4p4p) (periplasm) (EC 3.4.17.13), no gene assigned.
- Undecaprenyl-diphospho-N-acetylmuramoyl-(N-acetylglucosamine)-L-ala-D-glu-meso-2,6-diaminopimeloyl-D-ala-D-ala [cytosol] + Two linked disacharide pentapeptide murein units (uncrosslinked, middle of chain) [periplasm] => H+ [cytosol] + Undecaprenyl diphosphate [cytosol] + Three linked disacharide pentapeptide murein units (uncrosslinked, middle of chain) [periplasm]. Murein polymerizing transglycosylase 2 (three linked units), encoded by WP_018982473.1 or WP_018982517.1 or (WP_018982473.1 and WP_026294591.1) or (WP_018982517.1 and WP_026294591.1).
- Three linked disacharide pentapeptide murein units (uncrosslinked, middle of chain) => 2 D-Alanine + Three disacharide linked murein units (pentapeptide crosslinked tetrapeptide (A2pm->D-ala) tetrapeptide corsslinked tetrapeptide (A2pm->D-ala)) (middle of chain) in the periplasm. Murein crosslinking transpeptidase 1A:(A2pm->D-ala) (periplasm), encoded by WP_018981602.1 or WP_018982473.1 or WP_018982517.1 or WP_018983242.1.
- H2O + Three disacharide linked murein units (pentapeptide crosslinked tetrapeptide (A2pm->D-ala) tetrapeptide corsslinked tetrapeptide (A2pm->D-ala)) (middle of chain) => D-Alanine + Three disacharide linked murein units (tetrapeptide crosslinked tetrapeptide (A2pm->D-ala) & tetrapeptide corsslinked tetrapeptide (A2pm->D-ala)) (middle of chain) in the periplasm. Murein D,D-carboxypeptidase (murein5px4px4p) (periplasm) (EC 3.4.16.4), encoded by WP_051084989.1.

Subsystem: Murein Biosynthesis